Pentose phosphate pathway in Buteo japonicus

Class: Carbohydrate degradation. Proteins placed by automatic annotation (unreviewed entries).

Sub-pathway: D-ribose 5-phosphate from D-ribulose 5-phosphate (non-oxidative stage)
Step 1 of 1: ribose-5-phosphate isomerase (EC 5.3.1.6). Genes: ENSBJAG00000004223.1 (A0A8C0AQZ4)
  aldehydo-D-ribose 5-phosphate = D-ribulose 5-phosphate [RHEA:14657]

Sub-pathway: D-glyceraldehyde 3-phosphate and beta-D-fructose 6-phosphate from D-ribose 5-phosphate and D-xylulose 5-phosphate (non-oxidative stage)
Step 2 of 3: transaldolase (EC 2.2.1.2). Genes: ENSBJAG00000001058.1 (A0A8C0AN98)
  D-sedoheptulose 7-phosphate + D-glyceraldehyde 3-phosphate = D-erythrose 4-phosphate + beta-D-fructose 6-phosphate [RHEA:17053]

Sub-pathway: D-ribulose 5-phosphate from D-glucose 6-phosphate (oxidative stage)
Step 2 of 3: 6-phosphogluconolactonase (EC 3.1.1.31). Genes: ENSBJAG00000010817.1 (A0A8C0BG41)
  6-phospho-D-glucono-1,5-lactone + H2O = 6-phospho-D-gluconate + H(+) [RHEA:12556]
Step 2 of 3: 6-phosphogluconolactonase (EC 3.1.1.31); glucose-6-phosphate dehydrogenase (NADP(+)) (EC 1.1.1.49); glucose-6-phosphate dehydrogenase [NAD(P)(+)] (EC 1.1.1.363); glucose 1-dehydrogenase [NAD(P)(+)] (EC 1.1.1.47). Genes: ENSBJAG00000002212.1 (A0A8B9Z3Q6)
  6-phospho-D-glucono-1,5-lactone + H2O = 6-phospho-D-gluconate + H(+) [RHEA:12556]
  D-glucose 6-phosphate + NADP(+) = 6-phospho-D-glucono-1,5-lactone + NADPH + H(+) [RHEA:15841]
  D-glucose 6-phosphate + NAD(+) = 6-phospho-D-glucono-1,5-lactone + NADH + H(+) [RHEA:38215]
  D-glucose + NADP(+) = D-glucono-1,5-lactone + NADPH + H(+) [RHEA:14405]
  D-glucose 6-sulfate + NADP(+) = 6-sulfo-D-glucono-1,5-lactone + NADPH + H(+) [RHEA:62080]
  2-deoxy-D-glucose 6-phosphate + NADP(+) = 2-deoxy-6-phospho-D-glucono-1,5-lactone + NADPH + H(+) [RHEA:62068]
  D-galactose 6-phosphate + NAD(+) = 6-phospho-D-galactono-1,5-lactone + NADH + H(+) [RHEA:62076]
  2-deoxy-D-glucose 6-phosphate + NAD(+) = 2-deoxy-6-phospho-D-glucono-1,5-lactone + NADH + H(+) [RHEA:62064]
  D-galactose 6-phosphate + NADP(+) = 6-phospho-D-galactono-1,5-lactone + NADPH + H(+) [RHEA:62072]
  D-glucose + NAD(+) = D-glucono-1,5-lactone + NADH + H(+) [RHEA:14293]
  D-glucosamine 6-phosphate + NADP(+) = 2-amino-2-deoxy-6-phospho-D-glucono-1,5-lactone + NADPH + 2 H(+) [RHEA:62088]
Step 3 of 3: phosphogluconate dehydrogenase (NADP(+)-dependent, decarboxylating) (EC 1.1.1.44). Genes: ENSBJAG00000005248.1 (A0A8C0AUN1)
  6-phospho-D-gluconate + NADP(+) = D-ribulose 5-phosphate + CO2 + NADPH [RHEA:10116]
